Organism: Beta vulgaris subsp. vulgaris
Source: MapMan bin assignment (MapMan store resource 534)

Genes assigned to this bin (1):
- bv4_074760_zzan

MapMan bin: Cytoskeleton organisation > microtubular network > microtubule Tubulin heterodimer formation > gamma-Tubulin Ring Complex (gamma-TuRC) > component GCP2
Identifier: 20.1.2.1.2
Parent bin: Cytoskeleton organisation > microtubular network > microtubule Tubulin heterodimer formation > gamma-Tubulin Ring Complex (gamma-TuRC)
